# A6JGR9
Organism: Rattus norvegicus (translated from human by orthology)
Identifier: A6JGR9

Regulation collected from pathway and interaction resources:
A6HC66 regulates transcription of A6JGR9 [HTRIdb; PMID 19828020]
Foxp3 regulates transcription of A6JGR9 [HTRIdb; PMID 20554955]